Aminoacyl-tRNA biosynthesis in Novosphingobium sp. PP1Y
Subsystem of Path2Models BMID000000140260, a genome-scale metabolic model of Novosphingobium sp. PP1Y. It holds 25 reactions and 53 genes.
The model assigns no subsystems; reactions are grouped by the KEGG pathway of their KEGG reaction, so a group may be only a fragment of its pathway. Arrows are two-way because the pipeline did not curate directions.

1. 10-Formyltetrahydrofolate:L-methionyl-tRNA N-formyltransferase, EC 2.1.2.9
   (6S)-5,6,7,8-tetrahydrofolate + N-formylmethionyl-tRNA(fMet) <=> 10-formyltetrahydrofolate(2-) + Met-tRNA(Met)  (intracellular)
   Genes: PP1Y_AT28319

2. L-Methionine:tRNAMet ligase (AMP-forming), EC 6.1.1.10
   H(+) + diphosphate(3-) + AMP + Met-tRNA(Met) <=> ATP + L-methionine zwitterion + tRNA(Met)  (intracellular)
   Genes: PP1Y_AT26008 or MetaCyc_GJD2_2459_MONOMER

3. L-Cysteine:tRNA(Cys) ligase (AMP-forming), EC 6.1.1.16
   H(+) + ATP + L-cysteine zwitterion + tRNA(Cys) <=> diphosphate(3-) + AMP + L-cysteinyl-tRNA(Cys)  (intracellular)
   Genes: PP1Y_AT27754 or MetaCyc_GJD2_2627_MONOMER

4. L-glutamate:tRNA(Glu) ligase (AMP-forming), EC 6.1.1.17, 6.1.1.24
   ATP + L-glutamate + tRNA(Glu) <=> diphosphate(3-) + AMP + L-glutamyl-tRNA(Glu)  (intracellular)
   Genes: PP1Y_AT27166 or PP1Y_AT34967 or MetaCyc_GJD2_110_MONOMER or MetaCyc_GJD2_2568_MONOMER or MetaCyc_GJD2_3303_MONOMER

5. Glu-tRNA(Gln):L-glutamine amido-ligase(ADP-forming), EC 6.3.5.7
   H2O + ATP + L-glutamine zwitterion + L-glutamyl-tRNA(Glu) <=> 2 H(+) + ADP + L-glutamate + Gln-tRNA(Gln) + phosphate  (intracellular)
   Genes: PP1Y_AT18989 or PP1Y_AT18993 or PP1Y_AT19001 or PP1Y_Mpl6449

6. L-Glutamine:tRNA(Gln) ligase (AMP-forming), EC 6.1.1.18
   H(+) + diphosphate(3-) + AMP + Gln-tRNA(Gln) <=> ATP + L-glutamine zwitterion + tRNA(Gln)  (intracellular)

7. Asp-tRNA(Asn):L-glutamine amido-ligase (ADP-forming), EC 6.3.5.6
   H2O + ATP + L-glutamine zwitterion + L-aspartyl-tRNA(Asn) <=> 2 H(+) + ADP + L-glutamate + Asn-tRNA(Asn) + phosphate  (intracellular)
   Genes: PP1Y_AT18989 or PP1Y_AT18993 or PP1Y_AT19001 or PP1Y_Mpl6449 or MetaCyc_GJD2_4062_MONOMER or MetaCyc_GJD2_1832_MONOMER or MetaCyc_GJD2_1833_MONOMER or MetaCyc_GJD2_1834_MONOMER

8. L-Asparagine:tRNA(Asn) ligase (AMP-forming), EC 6.1.1.22
   H(+) + diphosphate(3-) + AMP + Asn-tRNA(Asn) <=> L-asparagine zwitterion + ATP + tRNA(Asn)  (intracellular)

9. L-Aspartate:tRNAAsp ligase (AMP-forming), EC 6.1.1.-, 6.1.1.23
   ATP + L-aspartate(1-) + tRNA(Asn) <=> diphosphate(3-) + AMP + L-aspartyl-tRNA(Asn)  (intracellular)

10. L-Aspartate:tRNA(Asp) ligase (AMP-forming), EC 6.1.1.12, 6.1.1.23
   ATP + L-aspartate(1-) + tRNA(Asp) <=> diphosphate(3-) + AMP + L-aspartyl-tRNA(Asn)  (intracellular)
   Genes: PP1Y_AT14434 or MetaCyc_GJD2_1388_MONOMER

11. L-Isoleucine:tRNA(Ile) ligase (AMP-forming), EC 6.1.1.5
   H(+) + diphosphate(3-) + AMP + L-isoleucyl-tRNA(Ile) <=> L-isoleucine zwitterion + ATP + tRNA(Ile)  (intracellular)
   Genes: PP1Y_AT664 or MetaCyc_GJD2_69_MONOMER

12. L-Histidine:tRNA(His) ligase (AMP-forming), EC 6.1.1.21
   H(+) + diphosphate(3-) + AMP + L-histidyl-tRNA(His) <=> L-histidine zwitterion + ATP + tRNA(His)  (intracellular)
   Genes: PP1Y_AT4294 or MetaCyc_GJD2_410_MONOMER

13. L-Phenylalanine:tRNA(Ala) ligase (AMP-forming), EC 6.1.1.20
   H(+) + diphosphate(3-) + AMP + L-phenylalanyl-tRNA(Phe) <=> ATP + tRNA(Phe) + L-phenylalanine  (intracellular)
   Genes: PP1Y_AT35791 or PP1Y_AT35810 or MetaCyc_GJD2_3388_MONOMER or MetaCyc_GJD2_3389_MONOMER

14. L-Arginine:tRNA(Arg) ligase (AMP-forming), EC 6.1.1.19
   2 H(+) + diphosphate(3-) + AMP + Arg-tRNA(Arg) <=> ATP + L-argininium(1+) + tRNA(Arg)  (intracellular)
   Genes: PP1Y_AT5405 or MetaCyc_GJD2_535_MONOMER

15. glycine:tRNA(Gly) ligase (AMP-forming), EC 6.1.1.14
   H(+) + diphosphate(3-) + AMP + glycyl-tRNA(Gly) <=> glycine + ATP + tRNA(Gly)  (intracellular)
   Genes: PP1Y_AT25253 or PP1Y_AT25263 or MetaCyc_GJD2_2391_MONOMER or MetaCyc_GJD2_2392_MONOMER

16. L-Serine:tRNA(Ser) ligase (AMP-forming), EC 6.1.1.11
   H(+) + diphosphate(3-) + AMP + L-seryl-tRNA(Ser) <=> ATP + L-serine + tRNA(Ser)  (intracellular)
   Genes: PP1Y_AT18460 or MetaCyc_GJD2_1777_MONOMER

17. L-serine:tRNASec ligase (AMP-forming), EC 6.1.1.11
   H(+) + ATP + L-serine + tRNA(Sec) <=> diphosphate(3-) + AMP + L-seryl-tRNA(Sec)  (intracellular)
   Genes: PP1Y_AT18460 or MetaCyc_GJD2_1777_MONOMER

18. L-Valine:tRNAVal ligase (AMP-forming), EC 6.1.1.9
   H(+) + diphosphate(3-) + AMP + L-valyl-tRNA(Val) <=> L-valine zwitterion + ATP + tRNA(Val)  (intracellular)
   Genes: PP1Y_AT18880 or MetaCyc_GJD2_1819_MONOMER

19. L-Alanine:tRNA(Ala) ligase (AMP-forming), EC 6.1.1.7
   H(+) + diphosphate(3-) + AMP + Ala-tRNA(Ala) <=> ATP + L-alanine zwitterion + tRNA(Ala)  (intracellular)
   Genes: PP1Y_AT30816 or MetaCyc_GJD2_2921_MONOMER

20. L-Lysine:tRNALys ligase (AMP-forming), EC 6.1.1.6
   H(+) + ATP + L-lysinium(1+) + MNXM95609 <=> diphosphate(3-) + AMP + L-lysyl-tRNA(Lys)  (intracellular)
   Genes: PP1Y_AT27609 or MetaCyc_GJD2_2611_MONOMER

21. L-Leucine:tRNA(Leu) ligase (AMP-forming), EC 6.1.1.4
   H(+) + diphosphate(3-) + AMP + Leu-tRNA(Leu) <=> L-leucine zwitterion + ATP + tRNA(Leu)  (intracellular)
   Genes: PP1Y_AT802 or MetaCyc_GJD2_85_MONOMER

22. L-Threonine:tRNA(Thr) ligase (AMP-forming), EC 6.1.1.3
   H(+) + diphosphate(3-) + AMP + L-threonyl-tRNA(Thr) <=> L-threonine zwitterion + ATP + tRNA(Thr)  (intracellular)
   Genes: PP1Y_AT1960 or MetaCyc_GJD2_194_MONOMER

23. L-Tryptophan -tRNA(Trp) ligase (AMP-forming), EC 6.1.1.2
   H(+) + diphosphate(3-) + AMP + L-tryptophyl-tRNA(Trp) <=> ATP + tRNA(Trp) + L-tryptophan zwitterion  (intracellular)
   Genes: PP1Y_AT33746 or MetaCyc_GJD2_3183_MONOMER

24. L-Tyrosine:tRNA(Tyr) ligase (AMP-forming), EC 6.1.1.1
   H(+) + diphosphate(3-) + AMP + L-tyrosyl-tRNA(Tyr) <=> ATP + L-tyrosine zwitterion + tRNA(Tyr)  (intracellular)
   Genes: PP1Y_AT25389 or MetaCyc_GJD2_2402_MONOMER

25. L-proline:tRNA(Pro) ligase (AMP-forming), EC 6.1.1.15
   H(+) + diphosphate(3-) + AMP + L-prolyl-tRNA(Pro) <=> L-proline + ATP + tRNA(Pro)  (intracellular)
   Genes: PP1Y_AT25686 or MetaCyc_GJD2_733_MONOMER or MetaCyc_GJD2_2432_MONOMER

Genes: PP1Y_AT28319, PP1Y_AT27166, PP1Y_AT34967, MetaCyc_GJD2_110_MONOMER, MetaCyc_GJD2_2568_MONOMER, MetaCyc_GJD2_3303_MONOMER, PP1Y_AT664, MetaCyc_GJD2_69_MONOMER, PP1Y_AT4294, MetaCyc_GJD2_410_MONOMER, PP1Y_AT35791, PP1Y_AT35810, MetaCyc_GJD2_3388_MONOMER, MetaCyc_GJD2_3389_MONOMER, PP1Y_AT5405, MetaCyc_GJD2_535_MONOMER, PP1Y_AT27754, MetaCyc_GJD2_2627_MONOMER, PP1Y_AT25253, PP1Y_AT25263, MetaCyc_GJD2_2391_MONOMER, MetaCyc_GJD2_2392_MONOMER, PP1Y_AT14434, MetaCyc_GJD2_1388_MONOMER, PP1Y_AT18460, MetaCyc_GJD2_1777_MONOMER, PP1Y_AT26008, MetaCyc_GJD2_2459_MONOMER, PP1Y_AT18880, MetaCyc_GJD2_1819_MONOMER, PP1Y_AT30816, MetaCyc_GJD2_2921_MONOMER, PP1Y_AT27609, MetaCyc_GJD2_2611_MONOMER, PP1Y_AT802, MetaCyc_GJD2_85_MONOMER, PP1Y_AT1960, MetaCyc_GJD2_194_MONOMER, PP1Y_AT33746, MetaCyc_GJD2_3183_MONOMER, PP1Y_AT25389, MetaCyc_GJD2_2402_MONOMER, PP1Y_AT25686, MetaCyc_GJD2_733_MONOMER, MetaCyc_GJD2_2432_MONOMER, PP1Y_AT18989, PP1Y_AT18993, PP1Y_AT19001, PP1Y_Mpl6449, MetaCyc_GJD2_4062_MONOMER, MetaCyc_GJD2_1832_MONOMER, MetaCyc_GJD2_1833_MONOMER, MetaCyc_GJD2_1834_MONOMER